Organism: Miscanthus sinensis
Source: MapMan bin assignment (PLAZA 5.0)

Genes assigned to this bin (9):
Misin17G030900, Misin16G039900, Misin09G095800, Misin14G012000, Misin07G209500, Misin13G003400, Misin12G087300, Misin10G079600, Misin11G086000

MapMan bin: Protein modification > phosphorylation > TKL protein kinase superfamily > protein kinase (Crinkly-like)
Identifier: 18.4.1.26
Parent bin: Protein modification > phosphorylation > TKL protein kinase superfamily
